A KEGG organism pathway
Organism: Staphylococcus casei (Prokaryotes > Bacteria > Bacilli > Staphylococcus)
The steps and any description are KEGG's general ones. This genome's genes are matched to them by orthology.

Reaction sequence 1 (genes listed for only part of it):
(1) GTP => Formamidopyrimidine nucleoside triphosphate. GTP + H2O <=> Formamidopyrimidine nucleoside triphosphate (R00428, EC 3.5.4.16). Catalysed by GTP cyclohydrolase IB: folE2 (QMO72_11465).
(2) Formamidopyrimidine nucleoside triphosphate => 2,5-Diaminopyrimidine nucleoside triphosphate. Formamidopyrimidine nucleoside triphosphate + H2O <=> 2,5-Diaminopyrimidine nucleoside triphosphate + Formate (R05046, EC 3.5.4.16). Catalysed by GTP cyclohydrolase IB: folE2.
(3) 2,5-Diaminopyrimidine nucleoside triphosphate <=> 2,5-Diamino-6-(5'-triphosphoryl-3',4'-trihydroxy-2'-oxopentyl)-amino-4-oxopyrimidine (R05048, EC 3.5.4.16). Catalysed by GTP cyclohydrolase IB: folE2.
(4) 2,5-Diamino-6-(5'-triphosphoryl-3',4'-trihydroxy-2'-oxopentyl)-amino-4-oxopyrimidine => 7,8-Dihydroneopterin 3'-triphosphate. 7,8-Dihydroneopterin 3'-triphosphate + H2O <=> 2,5-Diamino-6-(5'-triphosphoryl-3',4'-trihydroxy-2'-oxopentyl)-amino-4-oxopyrimidine (R04639, EC 3.5.4.16). Catalysed by GTP cyclohydrolase IB: folE2.
(5) 7,8-Dihydroneopterin 3'-triphosphate => Dihydroneopterin phosphate. Reaction R04638. No gene is listed for this step.
(6) Dihydroneopterin phosphate => 7,8-Dihydroneopterin. Reaction R04621. No gene is listed for this step.
Alternative to steps 5-6: 7,8-Dihydroneopterin 3'-triphosphate => 7,8-Dihydroneopterin. 7,8-Dihydroneopterin 3'-triphosphate + 3 H2O <=> 7,8-Dihydroneopterin + 3 Orthophosphate (R04620, EC 3.1.3.1). Catalysed by alkaline phosphatase: QMO72_03155.
(7) 7,8-Dihydroneopterin => 6-(Hydroxymethyl)-7,8-dihydropterin. 7,8-Dihydroneopterin <=> Glycolaldehyde + 6-(Hydroxymethyl)-7,8-dihydropterin (R03504, EC 4.1.2.25). Catalysed by 7,8-dihydroneopterin aldolase/epimerase/oxygenase: folB (QMO72_11930).
(8) 6-(Hydroxymethyl)-7,8-dihydropterin => 6-Hydroxymethyl-7,8-dihydropterin diphosphate. ATP + 6-(Hydroxymethyl)-7,8-dihydropterin <=> AMP + 6-Hydroxymethyl-7,8-dihydropterin diphosphate (R03503, EC 2.7.6.3). Catalysed by 2-amino-4-hydroxy-6-hydroxymethyldihydropteridine diphosphokinase: folK (QMO72_11925).
(9) From the product of step 7: 6-(Hydroxymethyl)-7,8-dihydropterin => Dihydropteroate. 6-(Hydroxymethyl)-7,8-dihydropterin + 4-Aminobenzoate <=> Dihydropteroate + H2O (R03066, EC 2.5.1.15). Catalysed by dihydropteroate synthase: folP (QMO72_11935).
(10) From the product of step 8: 6-Hydroxymethyl-7,8-dihydropterin diphosphate => Dihydropteroate. 6-Hydroxymethyl-7,8-dihydropterin diphosphate + 4-Aminobenzoate <=> Diphosphate + Dihydropteroate (R03067, EC 2.5.1.15). Catalysed by dihydropteroate synthase: folP.
(11) Dihydropteroate => Dihydrofolate. ATP + Dihydropteroate + L-Glutamate <=> ADP + Orthophosphate + Dihydrofolate (R02237, EC 6.3.2.12, 6.3.2.17). Catalysed by dihydrofolate synthase / folylpolyglutamate synthase: QMO72_06240.
(12) Dihydrofolate <=> Tetrahydrofolate. Tetrahydrofolate + NAD+ <=> Dihydrofolate + NADH + H+ (R00936, EC 1.5.1.3). Catalysed by dihydrofolate reductase: QMO72_07365. Alternatively: Tetrahydrofolate + NADP+ <=> Dihydrofolate + NADPH + H+ (R00939, EC 1.5.1.3). Catalysed by dihydrofolate reductase: QMO72_07365.

Reaction sequence 2:
(1) GTP => Formamidopyrimidine nucleoside triphosphate. Reaction R00428 (folE2), as in step 1 of reaction sequence 1.
(2) Formamidopyrimidine nucleoside triphosphate => 2,5-Diaminopyrimidine nucleoside triphosphate. Reaction R05046 (folE2), as in step 2 of reaction sequence 1.
(3) 2,5-Diaminopyrimidine nucleoside triphosphate => 2,5-Diamino-6-(5'-triphosphoryl-3',4'-trihydroxy-2'-oxopentyl)-amino-4-oxopyrimidine. Reaction R05048 (folE2), as in step 3 of reaction sequence 1.
(4) 2,5-Diamino-6-(5'-triphosphoryl-3',4'-trihydroxy-2'-oxopentyl)-amino-4-oxopyrimidine => 7,8-Dihydroneopterin 3'-triphosphate. Reaction R04639 (folE2), as in step 4 of reaction sequence 1.
(5) 7,8-Dihydroneopterin 3'-triphosphate => 6-Carboxy-5,6,7,8-tetrahydropterin. 7,8-Dihydroneopterin 3'-triphosphate + H2O <=> 6-Carboxy-5,6,7,8-tetrahydropterin + Acetaldehyde + Triphosphate (R09959, EC 4.1.2.50). Catalysed by 6-pyruvoyltetrahydropterin/6-carboxytetrahydropterin synthase: QMO72_01755, queD (QMO72_10760).
(6) 6-Carboxy-5,6,7,8-tetrahydropterin => 7-Carboxy-7-carbaguanine. 6-Carboxy-5,6,7,8-tetrahydropterin <=> 7-Carboxy-7-carbaguanine + Ammonia (R10002, EC 4.3.99.3). Catalysed by 7-carboxy-7-deazaguanine synthase: queE (QMO72_10765).
(7) 7-Carboxy-7-carbaguanine => 7-Cyano-7-carbaguanine. 2 ATP + Ammonia + 7-Carboxy-7-carbaguanine <=> 2 AMP + 2 Diphosphate + 7-Cyano-7-carbaguanine (R09978, EC 6.3.4.20). Catalysed by 7-cyano-7-deazaguanine synthase: queC (QMO72_10755).
(8) 7-Cyano-7-carbaguanine => 7-Aminomethyl-7-carbaguanine. 7-Aminomethyl-7-carbaguanine + 2 NADP+ <=> 7-Cyano-7-carbaguanine + 2 NADPH + 2 H+ (R07605, EC 1.7.1.13). Catalysed by 7-cyano-7-deazaguanine reductase: queF (QMO72_10670).

Reaction sequence 3:
(1) GTP => (8S)-3',8-Cyclo-7,8-dihydroguanosine 5'-triphosphate. GTP + S-Adenosyl-L-methionine + Reduced acceptor <=> (8S)-3',8-Cyclo-7,8-dihydroguanosine 5'-triphosphate + 5'-Deoxyadenosine + L-Methionine + Acceptor (R09394, EC 4.1.99.22). Catalysed by GTP 3',8-cyclase: moaA (QMO72_03400).
(2) (8S)-3',8-Cyclo-7,8-dihydroguanosine 5'-triphosphate => Precursor Z. (8S)-3',8-Cyclo-7,8-dihydroguanosine 5'-triphosphate + H2O <=> Precursor Z + Diphosphate (R11372, EC 4.6.1.17). Catalysed by cyclic pyranopterin monophosphate synthase: moaC (QMO72_03370).
(3) Precursor Z => Molybdopterin. Precursor Z + 2 Thiocarboxy-[sulfur-carrier protein] <=> Molybdopterin + 2 Sulfur-carrier protein (R09395, EC 2.8.1.12). Catalysed by molybdopterin synthase catalytic subunit: QMO72_03385.
(4) Molybdopterin => Adenylated molybdopterin. ATP + Molybdopterin <=> Diphosphate + Adenylated molybdopterin (R09726, EC 2.7.7.75). Catalysed by molybdopterin adenylyltransferase: QMO72_03365.
(5) Adenylated molybdopterin => Molybdoenzyme molybdenum cofactor. Adenylated molybdopterin + Molybdate <=> Molybdoenzyme molybdenum cofactor + AMP + H2O (R09735, EC 2.10.1.1). Catalysed by molybdopterin molybdotransferase: QMO72_03375.

Further reactions:
GTP => 2,5-Diamino-6-(5-phospho-D-ribosylamino)pyrimidin-4(3H)-one. GTP + 4 H2O <=> Formate + 2,5-Diamino-6-(5-phospho-D-ribosylamino)pyrimidin-4(3H)-one + 2 Orthophosphate (R00425, EC 3.5.4.25). Catalysed by 3,4-dihydroxy 2-butanone 4-phosphate synthase / GTP cyclohydrolase II: ribB (QMO72_05420).
7,8-Dihydroneopterin 3'-triphosphate => 6-Pyruvoyltetrahydropterin. 7,8-Dihydroneopterin 3'-triphosphate <=> 6-Pyruvoyltetrahydropterin + Triphosphate (R04286, EC 4.2.3.12). Catalysed by 6-pyruvoyltetrahydropterin/6-carboxytetrahydropterin synthase: QMO72_01755, queD.
7,8-Dihydroneopterin => 7,8-Dihydroxanthopterin. 7,8-Dihydroneopterin + Oxygen <=> 7,8-Dihydroxanthopterin + Formate + Glycolaldehyde (R11037, EC 1.13.11.81). Catalysed by 7,8-dihydroneopterin aldolase/epimerase/oxygenase: folB.
7,8-Dihydroneopterin <=> 7,8-Dihydromonapterin (R11073, EC 5.1.99.8). Catalysed by 7,8-dihydroneopterin aldolase/epimerase/oxygenase: folB.
Dihydrofolate <=> Folate. Dihydrofolate + NAD+ <=> Folate + NADH + H+ (R02235, EC 1.5.1.3). Catalysed by dihydrofolate reductase: QMO72_07365.
Folate => Tetrahydrofolate. Tetrahydrofolate + 2 NAD+ <=> Folate + 2 NADH + 2 H+ (R00937, EC 1.5.1.3). Catalysed by dihydrofolate reductase: QMO72_07365.
Tetrahydrofolate <=> THF-L-glutamate. ATP + Tetrahydrofolate + L-Glutamate <=> ADP + Orthophosphate + THF-L-glutamate (R00942, EC 6.3.2.17). Catalysed by dihydrofolate synthase / folylpolyglutamate synthase: QMO72_06240.
Folate => Tetrahydrofolate. Tetrahydrofolate + 2 NADP+ <=> Folate + 2 NADPH + 2 H+ (R00940, EC 1.5.1.3). Catalysed by dihydrofolate reductase: QMO72_07365.
Dihydrofolate <=> Folate. Dihydrofolate + NADP+ <=> Folate + NADPH + H+ (R02236, EC 1.5.1.3). Catalysed by dihydrofolate reductase: QMO72_07365.
7,8-Dihydrobiopterin => Tetrahydrobiopterin. Tetrahydrobiopterin + NADP+ <=> 7,8-Dihydrobiopterin + NADPH + H+ (R11765, EC 1.5.1.3). Catalysed by dihydrofolate reductase: QMO72_07365.
Molybdoenzyme molybdenum cofactor => Guanylyl molybdenum cofactor. Molybdoenzyme molybdenum cofactor + GTP <=> Guanylyl molybdenum cofactor + Diphosphate (R11581, EC 2.7.7.77). Catalysed by molybdenum cofactor guanylyltransferase: mobA (QMO72_03395).
Chorismate => 4-Amino-4-deoxychorismate. Chorismate + L-Glutamine <=> 4-Amino-4-deoxychorismate + L-Glutamate (R01716, EC 2.6.1.85). Catalysed by para-aminobenzoate synthetase component II: QMO72_10750; para-aminobenzoate synthetase component I: QMO72_10745.
4-Amino-4-deoxychorismate => 4-Aminobenzoate. 4-Amino-4-deoxychorismate <=> 4-Aminobenzoate + Pyruvate (R05553, EC 4.1.3.38). Catalysed by 4-amino-4-deoxychorismate lyase: QMO72_10740.
THF-polyglutamate <=> THF-polyglutamate. ATP + THF-polyglutamate(n) + L-Glutamate <=> ADP + Orthophosphate + THF-polyglutamate(n+1) (R04241, EC 6.3.2.17). Catalysed by dihydrofolate synthase / folylpolyglutamate synthase: QMO72_06240.

The pathway described above: Folate biosynthesis - Staphylococcus casei
KEGG pathway scaq00790
Class: Metabolism > Metabolism of cofactors and vitamins

Modules complete in this genome:
Tetrahydrofolate biosynthesis, GTP => THF (M00126)
Molybdenum cofactor biosynthesis, GTP => molybdenum cofactor (M00880)
PreQ1 biosynthesis, GTP => 7-Aminomethyl-7-deazaguanine (M00988)
